Organism: Arabidopsis thaliana
Source: MapMan bin assignment (Mercator4 X4, Ensembl Plants 39)

Genes assigned to this bin (1):
- AT2G42310 (ESSS subunit of NADH:ubiquinone oxidoreductase (complex I) protein)

MapMan bin: Cellular respiration > oxidative phosphorylation > NADH dehydrogenase complex > non-core components > beta subcomplex > NDUFB11 component
Identifier: 2.4.1.4.2.7
Parent bin: Cellular respiration > oxidative phosphorylation > NADH dehydrogenase complex > non-core components > beta subcomplex
